MapMan bin: Cell wall organisation > hemicellulose > xylan > biosynthesis > xylosyltransferase activities > xylosyltransferase (IRX9)
Species: Solanum lycopersicum
Database: MapMan bin assignment (PLAZA 5.0)
Identifier: 21.2.2.1.3.1
Parent bin: Cell wall organisation > hemicellulose > xylan > biosynthesis > xylosyltransferase activities

Genes assigned to this bin (4):
- Solyc08g068430.4
- Solyc09g007420.4
- LOC543796 (probable beta-1,4-xylosyltransferase IRX9H)
- LOC101247584 (probable beta-1,4-xylosyltransferase IRX9H)
